A KEGG organism pathway
Organism: Desulfoferula mesophila (Prokaryotes > Bacteria > Thermodesulfobacteriota > Desulfoferula)
Genes are placed on KEGG's reference pathway by orthology. The organism may not use every step.

[Reactions]
- 3-[(3aS,4S,5R,7aS)-5-Hydroxy-7a-methyl-1-oxooctahydro-1H-inden-4-yl]-3-oxopropanoyl-CoA => Acetyl-CoA + (3aS,4S,5R,7aS)-5-Hydroxy-7a-methyl-1-oxooctahydro-1H-indene-4-carboxyl-CoA. 3-[(3aS,4S,5R,7aS)-5-Hydroxy-7a-methyl-1-oxooctahydro-1H-inden-4-yl]-3-oxopropanoyl-CoA + CoA <=> (3aS,4S,5R,7aS)-5-Hydroxy-7a-methyl-1-oxooctahydro-1H-indene-4-carboxyl-CoA + Acetyl-CoA (R13479, EC 2.3.1.16). Catalysed by acetyl-CoA acyltransferase: FAK_17010, FAK_20570, FAK_26860.
- 9-Carboxy-6-methyl-3,7-dioxononanoyl-CoA => Acetyl-CoA + 7-Carboxy-4-methyl-5-oxoheptanoyl-CoA. 9-Carboxy-6-methyl-3,7-dioxononanoyl-CoA + CoA <=> 7-Carboxy-4-methyl-5-oxoheptanoyl-CoA + Acetyl-CoA (R13483, EC 2.3.1.16). Catalysed by acetyl-CoA acyltransferase: FAK_17010, FAK_20570, FAK_26860.
- (25R)-3-Oxocholest-4-en-26-oyl-CoA <=> (25S)-3-Oxocholest-4-en-26-oyl-CoA (R13462, EC 5.1.99.4). Catalysed by alpha-methylacyl-CoA racemase: FAK_04700, FAK_18290, FAK_40470.
- 3,24-Dioxocholest-4-en-26-oyl-CoA => Propanoyl-CoA + 3-Oxochol-4-en-24-oyl-CoA. 3,24-Dioxocholest-4-en-26-oyl-CoA + CoA <=> 3-Oxochol-4-en-24-oyl-CoA + Propanoyl-CoA (R13467, EC 2.3.1.16). Catalysed by acetyl-CoA acyltransferase: FAK_17010, FAK_20570, FAK_26860.
- 3,22-Dioxochol-4-en-24-oyl-CoA => Acetyl-CoA + 3-Oxopregnene-20-carboxyl-CoA. 3,22-Dioxochol-4-en-24-oyl-CoA + CoA <=> 3-Oxopregnene-20-carboxyl-CoA + Acetyl-CoA (R13471, EC 2.3.1.16). Catalysed by acetyl-CoA acyltransferase: FAK_17010, FAK_20570, FAK_26860.

Name of this pathway: Steroid degradation - Desulfoferula mesophila
KEGG pathway dmp00984
Class: Metabolism > Xenobiotics biodegradation and metabolism
